Pathway: Cytoskeleton in muscle cells - Plasmodium gaboni
KEGG pathway pgab04820
Organism: Plasmodium gaboni (Eukaryotes > Protists > Alveolates > Apicomplexans)
Projected from a reference pathway through KEGG orthologs, so not all of it need apply to this organism.
Only part of this genome's gene assignments is listed here.
Class: Cellular Processes > Cell motility

Genes:
- PGSY75_1329400: putative AMP deaminase [K01490; EC 3.5.4.6]
- PGSY75_1015900: enolase [K01689; EC 4.2.1.11]
